Histidine biosynthesis in Hydrogenovibrio crunogenus SP-41

Genome GCF_004786015.1 (Gammaproteobacteria); 10 of 11 orthologous groups present.

- PrsA, Phosphoribosylpyrophosphate synthetase (COG0462; EC 2.7.6.1): GHNINEIG_RS01900 (WP_135795074.1, 321 aa)
- HisG, ATP phosphoribosyltransferase (COG0040; EC 2.4.2.17): GHNINEIG_RS05225 (WP_135795669.1, 208 aa)
- HisI2, Phosphoribosyl-ATP pyrophosphohydrolase (COG0140; EC 3.6.1.31): GHNINEIG_RS10385 (WP_135796583.1, 113 aa)
- HisI1, Phosphoribosyl-AMP cyclohydrolase (COG0139; EC 3.5.4.19): GHNINEIG_RS01120 (WP_135794951.1, 147 aa)
- HisA, Phosphoribosylformimino-5-aminoimidazole carboxamide ribonucleotide (ProFAR) isomerase (COG0106; EC 5.3.1.16): GHNINEIG_RS10375 (WP_135796581.1, 246 aa)
- HisF, Imidazole glycerol-phosphate, synthase subunit (COG0107; EC 4.3.2.10): GHNINEIG_RS10380 (WP_135796582.1, 257 aa)
- HisH, Imidazole glycerol-phosphate synthase, glutamine amidotransferase subunit (COG0118; EC 4.3.2.10): GHNINEIG_RS10370 (WP_135796580.1, 213 aa)
- HisB2, Imidazole glycerol-phosphate dehydratase (COG0131; EC 4.2.1.19): GHNINEIG_RS10365 (WP_135796579.1, 195 aa)
- HisB1/GmhB, Histidinol phosphatase, HAD superfamily (COG0241; EC 3.1.3.15): GHNINEIG_RS01790 (WP_135795053.1, 178 aa)
- HisD, Histidinol dehydrogenase (COG0141; EC 1.1.1.23): GHNINEIG_RS05230 (WP_135795670.1, 433 aa)
Not found in this genome: HIS2 (COG1387)
